Terpenoid backbone biosynthesis - Pseudomonas mandelii
KEGG pathway pman00900
Organism: Pseudomonas mandelii (Prokaryotes > Bacteria > other Gammaproteobacteria > Pseudomonas)
Genes are placed on KEGG's reference pathway by orthology. The organism may not use every step.
Class: Metabolism > Metabolism of terpenoids and polyketides

Terpenoids, also known as isoprenoids, are a large class of natural products consisting of isoprene (C5) units. There are two biosynthetic pathways, the mevalonate pathway and the non-mevalonate pathway or the MEP/DOXP pathway, for the terpenoid building blocks: isopentenyl diphosphate (IPP) and dimethylallyl diphosphate (DMAPP). The action of prenyltransferases then generates higher-order building blocks: geranyl diphosphate (GPP), farsenyl diphosphate (FPP), and geranylgeranyl diphosphate (GGPP), which are the precursors of monoterpenoids (C10), sesquiterpenoids (C15), and diterpenoids (C20), respectively. Condensation of these building blocks gives rise to the precursors of sterols (C30) and carotenoids (C40). The MEP/DOXP pathway is absent in higher animals and fungi, but in green plants the MEP/DOXP and mevalonate pathways co-exist in separate cellular compartments. The MEP/DOXP pathway, operating in the plastids, is responsible for the formation of essential oil monoterpenes and linalyl acetate, some sesquiterpenes, diterpenes, and carotenoids and phytol. The mevalonate pathway, operating in the cytosol, gives rise to triterpenes, sterols, and most sesquiterpenes.

## C5 isoprenoid biosynthesis, non-mevalonate pathway (module M00096, partly present)
1) D-Glyceraldehyde 3-phosphate + Pyruvate <=> 1-Deoxy-D-xylulose 5-phosphate. Pyruvate + D-Glyceraldehyde 3-phosphate <=> 1-Deoxy-D-xylulose 5-phosphate + CO2 (R05636, EC 2.2.1.7). Catalysed by 1-deoxy-D-xylulose-5-phosphate synthase: dxs (OU5_4172).
2) 1-Deoxy-D-xylulose 5-phosphate => 2-C-Methyl-D-erythritol 4-phosphate. 2-C-Methyl-D-erythritol 4-phosphate + NADP+ <=> 1-Deoxy-D-xylulose 5-phosphate + NADPH + H+ (R05688, EC 1.1.1.267). Catalysed by 1-deoxy-D-xylulose-5-phosphate reductoisomerase: dxr (OU5_2292).
3) 2-C-Methyl-D-erythritol 4-phosphate => 4-(Cytidine 5'-diphospho)-2-C-methyl-D-erythritol. 2-C-Methyl-D-erythritol 4-phosphate + CTP <=> 4-(Cytidine 5'-diphospho)-2-C-methyl-D-erythritol + Diphosphate (R05633, EC 2.7.7.60). Catalysed by 2-C-methyl-D-erythritol 4-phosphate cytidylyltransferase: ispD (OU5_2275).
4) 4-(Cytidine 5'-diphospho)-2-C-methyl-D-erythritol => 2-Phospho-4-(cytidine 5'-diphospho)-2-C-methyl-D-erythritol. 4-(Cytidine 5'-diphospho)-2-C-methyl-D-erythritol + ATP <=> 2-Phospho-4-(cytidine 5'-diphospho)-2-C-methyl-D-erythritol + ADP (R05634, EC 2.7.1.148). Catalysed by 4-diphosphocytidyl-2-C-methyl-D-erythritol kinase: ispE (OU5_4441).
5) 2-Phospho-4-(cytidine 5'-diphospho)-2-C-methyl-D-erythritol => 2-C-Methyl-D-erythritol 2,4-cyclodiphosphate. 2-Phospho-4-(cytidine 5'-diphospho)-2-C-methyl-D-erythritol <=> 2-C-Methyl-D-erythritol 2,4-cyclodiphosphate + CMP (R05637, EC 4.6.1.12). Catalysed by 2-C-methyl-D-erythritol 2,4-cyclodiphosphate synthase: ispF (OU5_2271).
6) 2-C-Methyl-D-erythritol 2,4-cyclodiphosphate => 1-Hydroxy-2-methyl-2-butenyl 4-diphosphate. 2-C-Methyl-D-erythritol 2,4-cyclodiphosphate + 2 Reduced ferredoxin <=> 1-Hydroxy-2-methyl-2-butenyl 4-diphosphate + H2O + 2 Oxidized ferredoxin (R08689, EC 1.17.7.1). Catalysed by (E)-4-hydroxy-3-methylbut-2-enyl-diphosphate synthase: ispG (OU5_4656). Alternatively: 1-Hydroxy-2-methyl-2-butenyl 4-diphosphate + H2O + Oxidized flavodoxin <=> 2-C-Methyl-D-erythritol 2,4-cyclodiphosphate + Reduced flavodoxin (R10859, EC 1.17.7.3). Catalysed by (E)-4-hydroxy-3-methylbut-2-enyl-diphosphate synthase: ispG.
7) 1-Hydroxy-2-methyl-2-butenyl 4-diphosphate => Isopentenyl diphosphate. 1-Hydroxy-2-methyl-2-butenyl 4-diphosphate + 2 Reduced ferredoxin + 2 H+ <=> Isopentenyl diphosphate + 2 Oxidized ferredoxin + H2O (R05884, EC 1.17.7.4). Catalysed by 4-hydroxy-3-methylbut-2-en-1-yl diphosphate reductase: ispH (OU5_4337).
8) Isopentenyl diphosphate <=> Dimethylallyl diphosphate. Reaction R01123. No gene is listed for this step.

## C10-C20 isoprenoid biosynthesis, bacteria (module M00364, partly present)
1) Dimethylallyl diphosphate + Isopentenyl diphosphate => Geranyl diphosphate. Dimethylallyl diphosphate + Isopentenyl diphosphate <=> Diphosphate + Geranyl diphosphate (R01658, EC 2.5.1.1). Catalysed by geranylgeranyl diphosphate synthase, type II: OU5_4173.
2) Geranyl diphosphate + Isopentenyl diphosphate => trans,trans-Farnesyl diphosphate. Geranyl diphosphate + Isopentenyl diphosphate <=> Diphosphate + trans,trans-Farnesyl diphosphate (R02003, EC 2.5.1.10). Catalysed by geranylgeranyl diphosphate synthase, type II: OU5_4173.
3) trans,trans-Farnesyl diphosphate + Isopentenyl diphosphate => Geranylgeranyl diphosphate. trans,trans-Farnesyl diphosphate + Isopentenyl diphosphate <=> Diphosphate + Geranylgeranyl diphosphate (R02061, EC 2.5.1.29). Catalysed by geranylgeranyl diphosphate synthase, type II: OU5_4173.

## Further reactions
Acetyl-CoA <=> Acetoacetyl-CoA. 2 Acetyl-CoA <=> CoA + Acetoacetyl-CoA (R00238, EC 2.3.1.9). Catalysed by acetyl-CoA C-acetyltransferase: OU5_2796, OU5_5888, phbA (OU5_0379), OU5_5359, OU5_1384, OU5_0533.
trans-Anhydromevalonate 5-phosphate => Isopentenyl phosphate. trans-Anhydromevalonate 5-phosphate <=> Isopentenyl phosphate + CO2 (R12895, EC 4.1.1.126). Catalysed by flavin prenyltransferase: ubiX (OU5_4195).
1-Hydroxy-2-methyl-2-butenyl 4-diphosphate => Dimethylallyl diphosphate. Dimethylallyl diphosphate + 2 Oxidized ferredoxin + H2O <=> 1-Hydroxy-2-methyl-2-butenyl 4-diphosphate + 2 Reduced ferredoxin + 2 H+ (R08210, EC 1.17.7.4). Catalysed by 4-hydroxy-3-methylbut-2-en-1-yl diphosphate reductase: ispH.
trans,trans-Farnesyl diphosphate => di-trans,poly-cis-Undecaprenyl diphosphate. trans,trans-Farnesyl diphosphate + 8 Isopentenyl diphosphate <=> di-trans,poly-cis-Undecaprenyl diphosphate + 8 Diphosphate (R06447, EC 2.5.1.31). Catalysed by undecaprenyl diphosphate synthase: OU5_2294.
trans,trans-Farnesyl diphosphate => all-trans-Octaprenyl diphosphate. trans,trans-Farnesyl diphosphate + 5 Isopentenyl diphosphate <=> all-trans-Octaprenyl diphosphate + 5 Diphosphate (R09248, EC 2.5.1.90). Catalysed by octaprenyl-diphosphate synthase: OU5_4325.
